S-adenosyl-L-methionine biosynthesis in Gellertiella hungarica

Class: Amino-acid biosynthesis. Proteins placed by automatic annotation (unreviewed entries).

Other members. Genes: GGR23_000993 (A0A7W6J4M6)
